One subsystem of AGORA2 Cardiobacterium valvarum F0432, a genome-scale metabolic model of Cardiobacterium valvarum F0432, version 2.01: 3 reactions and 6 genes.

1. Alanyl Aminopeptidase (Cys-Gly), EC 3.4.11.1, 3.4.11.2, 3.4.11.23, 3.4.13.-, 3.4.13.18
   L-cysteinylglycine + H2O => L-cysteine + Glycine  (cytosol)
   Genes: HMPREF9080_RS07685 or HMPREF9080_RS01255 or HMPREF9080_RS09980

2. Gamma-Glutamylcysteine Synthetase, EC 6.3.2.2
   ATP + L-cysteine + L-glutamate => ADP + gamma-L-Glutamyl-L-cysteine + H+ + phosphate  (cytosol)
   Genes: HMPREF9080_RS01820

3. Glutathione Synthetase, EC 6.3.2.3
   ATP + gamma-L-Glutamyl-L-cysteine + Glycine => ADP + Reduced glutathione + H+ + phosphate  (cytosol)
   Genes: HMPREF9080_RS01825 or HMPREF9080_RS13150

Genes: HMPREF9080_RS07685, HMPREF9080_RS01255, HMPREF9080_RS09980, HMPREF9080_RS01820, HMPREF9080_RS01825, HMPREF9080_RS13150

Subsystem: Glutathione metabolism